Organism: Kitasatospora xanthocidica. Proteins placed by automatic annotation (unreviewed entries).

Other members. Genes: DR950_17215 (A0A372ZU74), DR950_27915 (A0A373A051)

Pathway: protein glycosylation (protein modification) in Kitasatospora xanthocidica.
